Carbohydrate-active enzymes of one genome, by CAZy family (locus or protein name [GenBank protein]).
Glycoside Hydrolases (GH) in 45 proteins; GlycosylTransferases (GT) in 60 proteins; Polysaccharide Lyases (PL) in 1 proteins; Carbohydrate Esterases (CE) in 2 proteins; Carbohydrate-Binding Modules (CBM) in 10 proteins

GH1+GT4
  MW290_08265 [URI05935.1]
GH2+CBM57
  MW290_21605 [URI11538.1]
GH3
  MW290_08540 [URI05985.1]
  MW290_27135 (NagZ) [URI09243.1]
  MW290_21610 [URI11539.1]
GH10
  MW290_11805 [URI06584.1]
GH13
  MW290_09150 (TreS) [URI06098.1]
  MW290_09140 (GlgB) [URI06097.1]
  MW290_12995 [URI06809.1]
  MW290_09145 [URI08411.1]
  MW290_10605 (TreY) [URI06366.1]
  MW290_26170 [URI09057.1]
  MW290_12970 [URI06804.1]
GH15
  MW290_29275 [URI09645.1]
GH19
  MW290_24645 (fragment) [URI08769.1]
  MW290_11155 [URI06466.1]
  MW290_24080 [URI08662.1]
GH23
  MW290_08935 [URI06058.1]
  MW290_00900 [URI07216.1]
  MW290_30195 [URI09818.1]
  MW290_28225 [URI11926.1]
  MW290_27005 [URI09217.1]
GH23+CBM50
  MW290_25005 [URI08838.1]
GH24
  MW290_01810 (fragment) [URI07387.1]
GH33
  MW290_02025 [URI08479.1]
GH39
  MW290_21720 [URI11559.1]
  MW290_28550 [URI09510.1]
GH73
  MW290_10005 (FlgJ) [URI06256.1]
  MW290_08760 (FlgJ) [URI06024.1]
GH77
  MW290_05415 (MalQ) [URI08021.1]
GH102
  MW290_30765 [URI09922.1]
GH103
  MW290_13985 [URI06996.1]
  MW290_26470 (MltB) [URI09114.1]
GH133
  MW290_00470 [URI07133.1]
GH186
  MW290_17920 [URI10859.1]
  MW290_17925 [URI10860.1]
GH188
  MW290_06560 (fragment) [URI08231.1]
GHnc
  MW290_03080 [URI07621.1]
  MW290_13185 (MltG) [URI06844.1]
GT1
  MW290_10195 [URI06290.1]
  MW290_31910 [URI10142.1]
GT2
  MW290_11850 [URI06593.1]
  MW290_08285 [URI05938.1]
  MW290_08445 [URI05967.1]
  MW290_13785 [URI06957.1]
  MW290_27350 [URI09285.1]
  MW290_27330 [URI09281.1]
  MW290_14610 [URI10249.1]
  MW290_27340 [URI09283.1]
  MW290_14670 [URI10260.1]
  MW290_19945 (MdoH) [URI11233.1]
  MW290_20490 [URI11332.1]
GT4
  MW290_08430 [URI05964.1]
  MW290_12515 [URI06719.1]
  MW290_08455 [URI05969.1]
  MW290_21790 [URI11573.1]
  MW290_27405 [URI09296.1]
  MW290_21735 [URI11562.1]
  MW290_28525 (fragment) [URI09506.1]
  MW290_28535 [URI11931.1]
  MW290_21515 [URI11522.1]
  MW290_14630 [URI10253.1]
  MW290_28540 [URI09508.1]
  MW290_21510 [URI11521.1]
  MW290_14635 [URI11815.1]
  MW290_14600 [URI10247.1]
  MW290_21745 [URI11564.1]
  MW290_21795 [URI11574.1]
  MW290_21725 [URI11560.1]
  MW290_21505 [URI11520.1]
  MW290_19930 [URI11230.1]
  MW290_20895 [URI11405.1]
  MW290_27400 [URI09295.1]
GT5
  MW290_05440 (GlgA) [URI08026.1]
GT9
  MW290_08450 [URI05968.1]
  MW290_08440 [URI05966.1]
GT19
  MW290_24140 (LpxB) [URI11907.1]
GT20
  MW290_29270 (OtsA) [URI09644.1]
GT25
  MW290_14650 [URI10256.1]
GT28
  MW290_12535 [URI06723.1]
  MW290_28910 (MurG) [URI09580.1]
  MW290_31690 [URI10099.1]
GT30
  MW290_18680 [URI10997.1]
GT35
  MW290_05430 [URI08024.1]
GT41
  MW290_05365 [URI08013.1]
  MW290_10405 [URI06330.1]
GT51
  MW290_16795 [URI10648.1]
  MW290_15220 (PbpC) [URI10365.1]
  MW290_27760 [URI09365.1]
GT84+GH189+GH94
  MW290_01180 [URI07270.1]
GT104
  MW290_01975 (EarP) [URI07411.1]
GT119
  MW290_15320 (RodA) [URI10383.1]
  MW290_28915 (FtsW) [URI09581.1]
GT121
  MW290_14640 [URI10254.1]
GTnc
  MW290_10365 (PseG) [URI06322.1]
  MW290_27315 [URI09278.1]
  MW290_27325 [URI09280.1]
  MW290_14590 [URI10245.1]
PL10
  MW290_17480 [URI10778.1]
CE4
  MW290_26700 (PuuE) [URI09157.1]
CE11
  MW290_28870 (LpxC) [URI09572.1]
CBM48+GH13
  MW290_05420 (GlgX) [URI08022.1]
  MW290_05425 (GlgB) [URI08023.1]
  MW290_00710 (GlgX) [URI07179.1]
  MW290_10600 (TreZ) [URI06365.1]
CBM50
  MW290_04630 (LysM) [URI07878.1]
  MW290_25165 [URI08867.1]
  MW290_27085 (LysM) [URI09233.1]
  MW290_30360 [URI09848.1]

Together, these records describe Aquincola tertiaricarbonis RN12.